# Glycolysis / Gluconeogenesis - Psychrobacillus sp. AK 1817
KEGG pathway psyh00010
Organism: Psychrobacillus sp. AK 1817 (Prokaryotes > Bacteria > Bacilli > Psychrobacillus)
Derived from the reference map by orthology, which does not show that the pathway is active here.
Class: Metabolism > Carbohydrate metabolism

Glycolysis (Embden-Meyerhof pathway), glucose => pyruvate (module M00001, complete in this genome)
1) alpha-D-Glucose => alpha-D-Glucose 6-phosphate. ATP + alpha-D-Glucose <=> ADP + alpha-D-Glucose 6-phosphate (R01786, EC 2.7.1.2). Catalysed by glucokinase: D0S48_14105.
2) alpha-D-Glucose 6-phosphate <=> D-Fructose 6-phosphate (R13199, EC 5.3.1.9). Catalysed by glucose-6-phosphate isomerase: D0S48_14110.
3) D-Fructose 6-phosphate => D-Fructose 1,6-bisphosphate. ATP + D-Fructose 6-phosphate <=> ADP + D-Fructose 1,6-bisphosphate (R00756, EC 2.7.1.11). Catalysed by 6-phosphofructokinase 1: pfkA (D0S48_19845).
4) D-Fructose 1,6-bisphosphate <=> Glycerone phosphate + D-Glyceraldehyde 3-phosphate (R01068, EC 4.1.2.13). Catalysed by fructose-bisphosphate aldolase, class II: D0S48_09055.
5) Glycerone phosphate <=> D-Glyceraldehyde 3-phosphate. D-Glyceraldehyde 3-phosphate <=> Glycerone phosphate (R01015, EC 5.3.1.1). Catalysed by triosephosphate isomerase (TIM): D0S48_18150.
6) D-Glyceraldehyde 3-phosphate <=> 3-Phospho-D-glyceroyl phosphate. D-Glyceraldehyde 3-phosphate + Orthophosphate + NAD+ <=> 3-Phospho-D-glyceroyl phosphate + NADH + H+ (R01061, EC 1.2.1.12, 1.2.1.59). Catalysed by glyceraldehyde 3-phosphate dehydrogenase (phosphorylating): gap (D0S48_18140); glyceraldehyde-3-phosphate dehydrogenase (NAD(P)+) (phosphorylating): D0S48_19950. Alternatively: D-Glyceraldehyde 3-phosphate + Orthophosphate + NADP+ <=> 3-Phospho-D-glyceroyl phosphate + NADPH + H+ (R01063, EC 1.2.1.59). Catalysed by glyceraldehyde-3-phosphate dehydrogenase (NAD(P)+) (phosphorylating): D0S48_19950.
7) 3-Phospho-D-glyceroyl phosphate <=> 3-Phospho-D-glycerate. ATP + 3-Phospho-D-glycerate <=> ADP + 3-Phospho-D-glyceroyl phosphate (R01512, EC 2.7.2.3). Catalysed by phosphoglycerate kinase: D0S48_18145.
8) 3-Phospho-D-glycerate <=> 2-Phospho-D-glycerate. 2-Phospho-D-glycerate <=> 3-Phospho-D-glycerate (R01518, EC 5.4.2.11, 5.4.2.12). Catalysed by 2,3-bisphosphoglycerate-dependent phosphoglycerate mutase: D0S48_02710, D0S48_03505, D0S48_14165; 2,3-bisphosphoglycerate-independent phosphoglycerate mutase: D0S48_18155; 2,3-bisphosphoglycerate-dependent phosphoglycerate mutase: D0S48_14635.
9) 2-Phospho-D-glycerate <=> Phosphoenolpyruvate. 2-Phospho-D-glycerate <=> Phosphoenolpyruvate + H2O (R00658, EC 4.2.1.11). Catalysed by enolase 1/2/3: D0S48_18160.
10) Phosphoenolpyruvate => Pyruvate. ATP + Pyruvate <=> ADP + Phosphoenolpyruvate (R00200, EC 2.7.1.40). Catalysed by pyruvate kinase: pyk (D0S48_19850).

Gluconeogenesis, oxaloacetate => fructose-6P (module M00003, complete in this genome)
1) Oxaloacetate => Phosphoenolpyruvate. ATP + Oxaloacetate <=> ADP + Phosphoenolpyruvate + CO2 (R00341, EC 4.1.1.49). Catalysed by phosphoenolpyruvate carboxykinase (ATP): pckA (D0S48_19180).
2) Phosphoenolpyruvate <=> 2-Phospho-D-glycerate. Reaction R00658 (D0S48_18160), as in step 9 of module M00001.
3) 2-Phospho-D-glycerate <=> 3-Phospho-D-glycerate. Reaction R01518 (D0S48_02710, D0S48_03505, D0S48_14165, D0S48_18155, D0S48_14635), as in step 8 of module M00001.
4) 3-Phospho-D-glycerate <=> 3-Phospho-D-glyceroyl phosphate. Reaction R01512 (D0S48_18145), as in step 7 of module M00001.
5) 3-Phospho-D-glyceroyl phosphate <=> D-Glyceraldehyde 3-phosphate. Reaction R01061 (gap, D0S48_19950), as in step 6 of module M00001. Alternatively: Reaction R01063 (D0S48_19950), as in step 6 of module M00001.
6) D-Glyceraldehyde 3-phosphate <=> Glycerone phosphate. Reaction R01015 (D0S48_18150), as in step 5 of module M00001.
7) Glycerone phosphate + D-Glyceraldehyde 3-phosphate <=> D-Fructose 1,6-bisphosphate. Reaction R01068 (D0S48_09055), as in step 4 of module M00001.
8) D-Fructose 1,6-bisphosphate => D-Fructose 6-phosphate. D-Fructose 1,6-bisphosphate + H2O <=> D-Fructose 6-phosphate + Orthophosphate (R00762, EC 3.1.3.11). Catalysed by fructose-1,6-bisphosphatase II: glpX (D0S48_09040).

Pyruvate oxidation, pyruvate => acetyl-CoA (module M00307, complete in this genome)
1) Pyruvate + Thiamin diphosphate => 2-(alpha-Hydroxyethyl)thiamine diphosphate. Pyruvate + Thiamin diphosphate <=> 2-(alpha-Hydroxyethyl)thiamine diphosphate + CO2 (R00014, EC 1.2.4.1). Catalysed by pyruvate dehydrogenase E1 component subunit alpha: pdhA (D0S48_06285); pyruvate dehydrogenase E1 component subunit beta: D0S48_06280.
2) 2-(alpha-Hydroxyethyl)thiamine diphosphate + Enzyme N6-(lipoyl)lysine <=> [Dihydrolipoyllysine-residue acetyltransferase] S-acetyldihydrolipoyllysine + Thiamin diphosphate (R03270, EC 1.2.4.1). Catalysed by pyruvate dehydrogenase E1 component subunit alpha: pdhA; pyruvate dehydrogenase E1 component subunit beta: D0S48_06280.
3) [Dihydrolipoyllysine-residue acetyltransferase] S-acetyldihydrolipoyllysine <=> Acetyl-CoA + Enzyme N6-(dihydrolipoyl)lysine. Acetyl-CoA + Enzyme N6-(dihydrolipoyl)lysine <=> CoA + [Dihydrolipoyllysine-residue acetyltransferase] S-acetyldihydrolipoyllysine (R02569, EC 2.3.1.12). Catalysed by pyruvate dehydrogenase E2 component (dihydrolipoyllysine-residue acetyltransferase): D0S48_06275.
* Alternative to steps 1-3: Pyruvate => Acetyl-CoA. Pyruvate + CoA + NAD+ <=> Acetyl-CoA + CO2 + NADH + H+ (R00209, EC 1.2.1.104). Catalysed by pyruvate dehydrogenase E1 component subunit alpha: pdhA; pyruvate dehydrogenase E1 component subunit beta: D0S48_06280; dihydrolipoyl dehydrogenase: lpdA (D0S48_01245), D0S48_01870, lpdA (D0S48_06270); pyruvate dehydrogenase E2 component (dihydrolipoyllysine-residue acetyltransferase): D0S48_06275. Alternatively: 2 Reduced ferredoxin + Acetyl-CoA + CO2 + 2 H+ <=> 2 Oxidized ferredoxin + Pyruvate + CoA (R01196, EC 1.2.7.11). Catalysed by 2-oxoglutarate/2-oxoacid ferredoxin oxidoreductase subunit alpha: D0S48_05110; 2-oxoglutarate/2-oxoacid ferredoxin oxidoreductase subunit beta: D0S48_05105.
4) Enzyme N6-(dihydrolipoyl)lysine <=> Enzyme N6-(lipoyl)lysine. Enzyme N6-(dihydrolipoyl)lysine + NAD+ <=> Enzyme N6-(lipoyl)lysine + NADH + H+ (R07618, EC 1.8.1.4). Catalysed by dihydrolipoyl dehydrogenase: lpdA, D0S48_01870.

Further reactions
* beta-D-Glucose => beta-D-Glucose 6-phosphate. ATP + beta-D-Glucose <=> ADP + beta-D-Glucose 6-phosphate (R01600, EC 2.7.1.2). Catalysed by glucokinase: D0S48_14105.
* alpha-D-Glucose 6-phosphate <=> beta-D-Glucose 6-phosphate (R02739, EC 5.3.1.9). Catalysed by glucose-6-phosphate isomerase: D0S48_14110.
* alpha-D-Glucose 6-phosphate <=> beta-D-Fructose 6-phosphate (R02740, EC 5.3.1.9). Catalysed by glucose-6-phosphate isomerase: D0S48_14110.
* Acetate => Acetyl-CoA. ATP + Acetate + CoA <=> AMP + Diphosphate + Acetyl-CoA (R00235, EC 6.2.1.1). Catalysed by acetyl-CoA synthetase: D0S48_19515, D0S48_19735.
* Acetaldehyde <=> Acetate. Acetaldehyde + NAD+ + H2O <=> Acetate + NADH + H+ (R00710, EC 1.2.1.3). Catalysed by aldehyde dehydrogenase (NAD+): D0S48_01800, D0S48_06620, D0S48_07765.
* Acetaldehyde <=> Acetate. Acetaldehyde + NADP+ + H2O <=> Acetate + NADPH + H+ (R00711, EC 1.2.1.-). Catalysed by aldehyde dehydrogenase: D0S48_12780.
* Ethanol <=> Acetaldehyde. Ethanol + NAD+ <=> Acetaldehyde + NADH + H+ (R00754, EC 1.1.1.1). Catalysed by S-(hydroxymethyl)glutathione dehydrogenase / alcohol dehydrogenase: D0S48_06465, D0S48_16985.
* D-Glucose 1-phosphate <=> alpha-D-Glucose 6-phosphate (R00959, EC 5.4.2.2). Catalysed by phosphoglucomutase: D0S48_17360.
* D-Glucose => alpha-D-Glucose 6-phosphate. Protein N(pi)-phospho-L-histidine + D-Glucose <=> Protein histidine + alpha-D-Glucose 6-phosphate (R02738, EC 2.7.1.199). Catalysed by sugar PTS system EIIA component: D0S48_15980.
* Salicin => Salicin 6-phosphate. Protein N(pi)-phospho-L-histidine + Salicin <=> Protein histidine + Salicin 6-phosphate (R04394, EC 2.7.1.-). Catalysed by sugar PTS system EIIA component: D0S48_15980.
* Salicin 6-phosphate => beta-D-Glucose 6-phosphate. Salicin 6-phosphate + H2O <=> Salicyl alcohol + beta-D-Glucose 6-phosphate (R05134, EC 3.2.1.86). Catalysed by 6-phospho-beta-glucosidase: D0S48_08105.
* Arbutin => Arbutin 6-phosphate. Protein N(pi)-phospho-L-histidine + Arbutin <=> Protein histidine + Arbutin 6-phosphate (R05132, EC 2.7.1.-). Catalysed by sugar PTS system EIIA component: D0S48_15980.
* Arbutin 6-phosphate => beta-D-Glucose 6-phosphate. Arbutin 6-phosphate + H2O <=> Hydroquinone + beta-D-Glucose 6-phosphate (R05133, EC 3.2.1.86). Catalysed by 6-phospho-beta-glucosidase: D0S48_08105.

Modules complete in this genome
* Glycolysis, core module involving three-carbon compounds (M00002)
* Gluconeogenesis, oxaloacetate => fructose-6P (M00003)
* Glycolysis (Embden-Meyerhof pathway), glucose => pyruvate (M00001)
* Pyruvate oxidation, pyruvate => acetyl-CoA (M00307)
